MapMan bin: Redox homeostasis > thiol-based redox regulation > peroxiredoxin activities > type-2 peroxiredoxin (PrxII)
Species: Acer truncatum
Database: MapMan bin assignment (PLAZA 5.0)
Identifier: 10.4.2.4
Parent bin: Redox homeostasis > thiol-based redox regulation > peroxiredoxin activities

Genes assigned to this bin (3):
- Atru.chr4.2534
- Atru.chr7.1377
- Atru.chr8.1647
